Riboflavin metabolism in Naumovozyma castellii
Subsystem of ecModel_batch (Yeast-Species-GEMs, ec_Naumovozyma_castellii_GEM), a genome-scale metabolic model of Naumovozyma castellii. It holds 11 reactions and 10 genes.

- FMN + H2O → phosphate + riboflavin in the extracellular. acid phosphatase (secreted) (EC 3.1.3.2), encoded by PHO11 or PHO3 or PHO12.
- GTP + 3 H2O → 2,5-diamino-4-hydroxy-6-(5-phosphoribosylamino)pyrimidine + diphosphate + formate + 2 H+ in the cytoplasm. GTP cyclohydrolase II (EC 3.5.4.25), encoded by RIB1.
- 2,5-diamino-4-hydroxy-6-(5-phosphoribosylamino)pyrimidine + H+ + NADPH → 2,5-diamino-6-(5-phosphono)ribitylamino-4(3H)-pyrimidinone + NADP(+) in the cytoplasm. 2,5-diamino-6-ribosylamino-4(3H)-pyrimidinone 5'-phosphate reductase (NADPH) (EC 1.1.1.302), encoded by RIB7.
- 2,5-diamino-6-(5-phosphono)ribitylamino-4(3H)-pyrimidinone + H+ + H2O → 5-amino-6-(5-phosphoribitylamino)uracil + ammonium in the cytoplasm. 2,5-diamino-6-ribitylamino-4(3H)-pyrimidinone 5'-phosphate deaminase (EC 3.5.4.26, 5.4.99.28), encoded by RIB2.
- ATP + riboflavin → ADP + FMN + H+ in the mitochondrion. riboflavin kinase (EC 2.7.1.26), encoded by FMN1.
- 2 6,7-dimethyl-8-(1-D-ribityl)lumazine → 5-amino-6-(D-ribitylamino)uracil + riboflavin in the cytoplasm. riboflavin synthase (EC 2.5.1.9), encoded by RIB5.
- ATP + riboflavin → ADP + FMN + H+ in the cytoplasm. riboflavin kinase (EC 2.7.1.26), encoded by FMN1.
- ATP + FMN + H+ → diphosphate + FAD in the cytoplasm. FMN adenylyltransferase (EC 2.7.7.2), encoded by FAD1.
- 2 H2O + TDP → H+ + 2 phosphate + thiamine in the extracellular. thiamin diphosphatase (EC 3.1.3.2), encoded by PHO3.
- H2O + TMP → phosphate + thiamine in the extracellular. thiamin phosphatase (EC 3.1.3.2), encoded by PHO3.
- D-ribulose 5-phosphate + 3.9683e-05 prot_G0VK82 → 2-hydroxy-3-oxobutyl phosphate + formate + H+ in the cytoplasm. 3,4-dihydroxy-2-butanone-4-phosphate synthase (No1), encoded by RIB3.

Genes: RIB2, RIB7, PHO11, PHO3, PHO12, FAD1, RIB1, FMN1, RIB5, RIB3